# Histidine metabolism - Streptomyces alboflavus
KEGG pathway salf00340
Organism: Streptomyces alboflavus (Prokaryotes > Bacteria > Actinomycetota > Streptomyces)
Projected from a reference pathway through KEGG orthologs, so not all of it need apply to this organism.
Class: Metabolism > Amino acid metabolism

Histidine biosynthesis, PRPP => histidine (module M00026, complete in this genome):
Step 1: 5-Phospho-alpha-D-ribose 1-diphosphate <=> 1-(5-Phospho-D-ribosyl)-ATP. 1-(5-Phospho-D-ribosyl)-ATP + Diphosphate <=> ATP + 5-Phospho-alpha-D-ribose 1-diphosphate (R01071, EC 2.4.2.17). Catalysed by ATP phosphoribosyltransferase: hisG (SMD44_01470).
Step 2: 1-(5-Phospho-D-ribosyl)-ATP => Phosphoribosyl-AMP. 1-(5-Phospho-D-ribosyl)-ATP + H2O <=> Phosphoribosyl-AMP + Diphosphate (R04035, EC 3.6.1.31). Catalysed by phosphoribosyl-ATP pyrophosphohydrolase: hisE (SMD44_01471).
Step 3: Phosphoribosyl-AMP => 5-(5-Phospho-D-ribosylaminoformimino)-1-(5-phosphoribosyl)-imidazole-4-carboxamide. Phosphoribosyl-AMP + H2O <=> 5-(5-Phospho-D-ribosylaminoformimino)-1-(5-phosphoribosyl)-imidazole-4-carboxamide (R04037, EC 3.5.4.19). Catalysed by phosphoribosyl-AMP cyclohydrolase: hisI (SMD44_02242).
Step 4: 5-(5-Phospho-D-ribosylaminoformimino)-1-(5-phosphoribosyl)-imidazole-4-carboxamide <=> N-(5'-Phospho-D-1'-ribulosylformimino)-5-amino-1-(5''-phospho-D-ribosyl)-4-imidazolecarboxamide (R04640, EC 5.3.1.16). Catalysed by phosphoribosyl isomerase A: trpF (SMD44_02249).
Step 5: N-(5'-Phospho-D-1'-ribulosylformimino)-5-amino-1-(5''-phospho-D-ribosyl)-4-imidazolecarboxamide => D-erythro-1-(Imidazol-4-yl)glycerol 3-phosphate. N-(5'-Phospho-D-1'-ribulosylformimino)-5-amino-1-(5''-phospho-D-ribosyl)-4-imidazolecarboxamide + L-Glutamine <=> D-erythro-1-(Imidazol-4-yl)glycerol 3-phosphate + 1-(5'-Phosphoribosyl)-5-amino-4-imidazolecarboxamide + L-Glutamate (R04558, EC 4.3.2.10). Catalysed by imidazole glycerol-phosphate synthase subunit HisF: hisF (SMD44_02247); imidazole glycerol-phosphate synthase subunit HisH: hisH (SMD44_02250).
Step 6: D-erythro-1-(Imidazol-4-yl)glycerol 3-phosphate => 3-(Imidazol-4-yl)-2-oxopropyl phosphate. D-erythro-1-(Imidazol-4-yl)glycerol 3-phosphate <=> 3-(Imidazol-4-yl)-2-oxopropyl phosphate + H2O (R03457, EC 4.2.1.19). Catalysed by imidazoleglycerol-phosphate dehydratase: SMD44_02252.
Step 7: 3-(Imidazol-4-yl)-2-oxopropyl phosphate <=> L-Histidinol phosphate. L-Histidinol phosphate + 2-Oxoglutarate <=> 3-(Imidazol-4-yl)-2-oxopropyl phosphate + L-Glutamate (R03243, EC 2.6.1.9). Catalysed by histidinol-phosphate aminotransferase: hisC (SMD44_00658), hisC (SMD44_02008), hisC (SMD44_02253), hisC (SMD44_04270).
Step 8: L-Histidinol phosphate => L-Histidinol. L-Histidinol phosphate + H2O <=> L-Histidinol + Orthophosphate (R03013, EC 3.1.3.15). Catalysed by histidinol-phosphatase: hisN (SMD44_05784).
Step 9: L-Histidinol => L-Histidinal. L-Histidinol + NAD+ <=> L-Histidinal + NADH + H+ (R03012, EC 1.1.1.23). Catalysed by histidinol dehydrogenase: hisD (SMD44_02254).
Step 10: L-Histidinal => L-Histidine. L-Histidinal + H2O + NAD+ <=> L-Histidine + NADH + H+ (R01163, EC 1.1.1.23). Catalysed by histidinol dehydrogenase: hisD.

Ergothioneine biosynthesis, bacteria, histidine => ergothioneine (module M01062, partly present):
Step 1: L-Glutamate + L-Cysteine => gamma-L-Glutamyl-L-cysteine. ATP + L-Glutamate + L-Cysteine <=> ADP + Orthophosphate + gamma-L-Glutamyl-L-cysteine (R00894, EC 6.3.2.2). Catalysed by glutamate---cysteine ligase: SMD44_07737.
Step 2: New starting compound: L-Histidine => Hercynine. L-Histidine + 3 S-Adenosyl-L-methionine + H+ <=> Hercynine + 3 S-Adenosyl-L-homocysteine (R01169, EC 2.1.1.44). Catalysed by L-histidine Nalpha-methyltransferase: SMD44_07734.
Step 3: gamma-L-Glutamyl-L-cysteine + Hercynine => gamma-L-Glutamyl-S-(hercyn-2-yl)-L-cysteine S-oxide. Hercynine + gamma-L-Glutamyl-L-cysteine + Oxygen <=> gamma-L-Glutamyl-S-(hercyn-2-yl)-L-cysteine S-oxide + H2O (R11013, EC 1.14.99.50). Catalysed by gamma-glutamyl hercynylcysteine S-oxide synthase: SMD44_07736.
Step 4: gamma-L-Glutamyl-S-(hercyn-2-yl)-L-cysteine S-oxide => S-(Hercyn-2-yl)-L-cysteine S-oxide. gamma-L-Glutamyl-S-(hercyn-2-yl)-L-cysteine S-oxide + H2O <=> S-(Hercyn-2-yl)-L-cysteine S-oxide + L-Glutamate (R11021, EC 3.5.1.118). Catalysed by gamma-glutamyl hercynylcysteine S-oxide hydrolase: SMD44_07735.
Step 5: S-(Hercyn-2-yl)-L-cysteine S-oxide => Ergothioneine. Reaction R11023. No gene is listed for this step.

Histidine degradation, histidine => N-formiminoglutamate => glutamate (module M00045, partly present):
Step 1: L-Histidine => Urocanate. L-Histidine <=> Urocanate + Ammonia (R01168, EC 4.3.1.3). Catalysed by histidine ammonia-lyase: hutH (SMD44_03426), hutH (SMD44_05533), hutH (SMD44_08272).
Step 2: Urocanate => 4-Imidazolone-5-propanoate. 4-Imidazolone-5-propanoate <=> Urocanate + H2O (R02914, EC 4.2.1.49). Catalysed by urocanate hydratase: hutU (SMD44_03414).
Step 3: 4-Imidazolone-5-propanoate => N-Formimino-L-glutamate. 4-Imidazolone-5-propanoate + H2O <=> N-Formimino-L-glutamate (R02288, EC 3.5.2.7). Catalysed by imidazolonepropionase: hutI (SMD44_03411).
Step 4: N-Formimino-L-glutamate => N-Formyl-L-glutamate. Reaction R02286. No gene is listed for this step.
Step 5: N-Formyl-L-glutamate => L-Glutamate. Reaction R00525. No gene is listed for this step.

Further reactions:
* Imidazole-4-acetaldehyde => Imidazole-4-acetate. Imidazole-4-acetaldehyde + NAD+ + H2O <=> Imidazole-4-acetate + NADH + H+ (R04065, EC 1.2.1.3). Catalysed by aldehyde dehydrogenase (NAD+): SMD44_00798, SMD44_01788, SMD44_02556, SMD44_04839, SMD44_05508.
* N-Methylhistamine => Methylimidazole acetaldehyde. N-Methylhistamine + H2O + Oxygen <=> Methylimidazole acetaldehyde + Ammonia + Hydrogen peroxide (R04674, EC 1.4.3.4). Catalysed by monoamine oxidase: SMD44_00154.

Modules complete in this genome:
* Histidine biosynthesis, PRPP => histidine (M00026)
